Organism: Arcobacter nitrofigilis DSM 7299. Proteins placed by automatic annotation (unreviewed entries).

Sub-pathway: L-glutamate from L-proline
Step 2 of 2: L-glutamate gamma-semialdehyde dehydrogenase (EC 1.2.1.88). Genes: Arnit_1795 (D5V1L5)
  L-glutamate 5-semialdehyde + NAD(+) + H2O = L-glutamate + NADH + 2 H(+) [RHEA:30235]

Pathway: L-proline degradation into L-glutamate (amino-acid degradation) in Arcobacter nitrofigilis DSM 7299.
